Pathway: Ubiquinone and other terpenoid-quinone biosynthesis - Mycobacterium dioxanotrophicus
KEGG pathway mdx00130
Organism: Mycobacterium dioxanotrophicus (Prokaryotes > Bacteria > Actinomycetota > Mycobacterium)
Derived from the reference map by orthology, which does not show that the pathway is active here.
Class: Metabolism > Metabolism of cofactors and vitamins

Ubiquinone (UQ), also called coenzyme Q, and plastoquinone (PQ) are electron carriers in oxidative phosphorylation and photosynthesis, respectively. The quinoid nucleus of ubiquinone is derived from the shikimate pathway; 4-hydroxybenzoate is directly formed from chorismate in bacteria, while it can be formed from either chorismate or tyrosine in yeast. The following biosynthesis of terpenoid moiety involves reactions of prenylation, decarboxylation, and three hydroxylations alternating with three methylations. The order of these reactions are somewhat different between bacteria and yeast. Phylloquinone (vitamin K1), menaquinone (vitamin K2), and tocopherol (vitamin E) are fat-soluble vitamins. Phylloquinone is a compound present in all photosynthetic plants serving as a cofactor for photosystem I-mediated electron transport. Menaquinone is an obligatory component of the electron-transfer pathway in bacteria.

Menaquinone biosynthesis, chorismate (+ polyprenyl-PP) => menaquinol (module M00116, partly present):
1. Chorismate <=> Isochorismate (R01717, EC 5.4.4.2). Catalysed by isochorismate synthase: BTO20_25475.
2. Isochorismate => 2-Succinyl-5-enolpyruvyl-6-hydroxy-3-cyclohexene-1-carboxylate. Isochorismate + 2-Oxoglutarate <=> 2-Succinyl-5-enolpyruvyl-6-hydroxy-3-cyclohexene-1-carboxylate + CO2 (R08165, EC 2.2.1.9). Catalysed by 2-succinyl-5-enolpyruvyl-6-hydroxy-3-cyclohexene-1-carboxylate synthase: BTO20_05535.
3. 2-Succinyl-5-enolpyruvyl-6-hydroxy-3-cyclohexene-1-carboxylate => (1R,6R)-6-Hydroxy-2-succinylcyclohexa-2,4-diene-1-carboxylate. Reaction R08166. No gene is listed for this step.
4. (1R,6R)-6-Hydroxy-2-succinylcyclohexa-2,4-diene-1-carboxylate => 2-Succinylbenzoate. 2-Succinylbenzoate + H2O <=> (1R,6R)-6-Hydroxy-2-succinylcyclohexa-2,4-diene-1-carboxylate (R04031, EC 4.2.1.113). Catalysed by o-succinylbenzoate synthase: BTO20_05500, BTO20_16425.
5. 2-Succinylbenzoate => 2-Succinylbenzoyl-CoA. ATP + 2-Succinylbenzoate + CoA <=> AMP + Diphosphate + 2-Succinylbenzoyl-CoA (R04030, EC 6.2.1.26). Catalysed by o-succinylbenzoate---CoA ligase: BTO20_05380.
6. 2-Succinylbenzoyl-CoA <=> 1,4-Dihydroxy-2-naphthoyl-CoA. 2-Succinylbenzoyl-CoA <=> 1,4-Dihydroxy-2-naphthoyl-CoA + H2O (R07263, EC 4.1.3.36). Catalysed by naphthoate synthase: BTO20_05425.
7. 1,4-Dihydroxy-2-naphthoyl-CoA => 1,4-Dihydroxy-2-naphthoate. 1,4-Dihydroxy-2-naphthoyl-CoA + H2O <=> 1,4-Dihydroxy-2-naphthoate + CoA (R07262, EC 3.1.2.28). Catalysed by 1,4-dihydroxy-2-naphthoyl-CoA hydrolase: BTO20_15555.
8. 1,4-Dihydroxy-2-naphthoate + all-trans-Polyprenyl diphosphate => Demethylmenaquinol. all-trans-Polyprenyl diphosphate + 1,4-Dihydroxy-2-naphthoate <=> Demethylmenaquinol + Diphosphate + CO2 (R10757, EC 2.5.1.74). Catalysed by 1,4-dihydroxy-2-naphthoate polyprenyltransferase: BTO20_05295.
9. Demethylmenaquinol => Menaquinol. Demethylmenaquinol + S-Adenosyl-L-methionine <=> Menaquinol + S-Adenosyl-L-homocysteine (R09736, EC 2.1.1.163). Catalysed by demethylmenaquinone methyltransferase / 2-methoxy-6-polyprenyl-1,4-benzoquinol methylase: BTO20_05565.

Further reactions:
2-Methoxy-6-all-trans-polyprenyl-1,4-benzoquinol => 5-Methoxy-2-methyl-3-(all-trans-polyprenyl)benzene-1,4-diol. S-Adenosyl-L-methionine + 2-Methoxy-6-all-trans-polyprenyl-1,4-benzoquinol <=> S-Adenosyl-L-homocysteine + 5-Methoxy-2-methyl-3-(all-trans-polyprenyl)benzene-1,4-diol (R09737, EC 2.1.1.201). Catalysed by demethylmenaquinone methyltransferase / 2-methoxy-6-polyprenyl-1,4-benzoquinol methylase: BTO20_05565.
4-Hydroxy-3-polyprenylbenzoate => 2-Polyprenylphenol. 2-Polyprenylphenol + CO2 <=> 4-Hydroxy-3-polyprenylbenzoate (R04985, EC 4.1.1.98). Catalysed by flavin prenyltransferase: BTO20_01350, BTO20_30045.
Phylloquinone => Phylloquinol. Phylloquinone + NADH + H+ <=> Phylloquinol + NAD+ (R03816, EC 1.6.5.2). Catalysed by NAD(P)H dehydrogenase (quinone): BTO20_23495, BTO20_13940.
Menaquinone => Menaquinol. Menaquinone + H+ + NADH <=> Menaquinol + NAD+ (R02964, EC 1.6.5.2). Catalysed by NAD(P)H dehydrogenase (quinone): BTO20_23495, BTO20_13940.
3-(4-Hydroxyphenyl)pyruvate => Homogentisate. 3-(4-Hydroxyphenyl)pyruvate + Oxygen <=> Homogentisate + CO2 (R02521, EC 1.13.11.27). Catalysed by 4-hydroxyphenylpyruvate dioxygenase: BTO20_12710.
2-Polyprenyl-6-methoxy-1,4-benzoquinone + S-Adenosyl-L-methionine <=> 2-Polyprenyl-3-methyl-6-methoxy-1,4-benzoquinone + S-Adenosyl-L-homocysteine (R08774). Catalysed by demethylmenaquinone methyltransferase / 2-methoxy-6-polyprenyl-1,4-benzoquinol methylase: BTO20_05565.
